Organism: Hordeum vulgare
Source: MapMan bin assignment (PLAZA 5.0)

Putrescine biosynthesis (7):
Horvu_MOREX_1H01G016300, Horvu_MOREX_2H01G487000, Horvu_MOREX_5H01G029300, Horvu_MOREX_5H01G325700, Horvu_MOREX_5H01G500900, Horvu_MOREX_7H01G064800, Horvu_MOREX_7H01G176900

Spermidine biosynthesis (6):
Horvu_MOREX_6H01G331400, Horvu_MOREX_2H01G520100, Horvu_MOREX_5H01G293600, Horvu_MOREX_7H01G457200, Horvu_MOREX_7H01G336600, Horvu_MOREX_5H01G370100

Cadaverine biosynthesis (1):
Horvu_MOREX_5H01G722600

Conjugation (1):
Horvu_MOREX_4H01G494800

Degradation (12):
Horvu_MOREX_2H01G078600, Horvu_MOREX_2H01G634000, Horvu_MOREX_2H01G755700, Horvu_MOREX_2H01G755800, Horvu_MOREX_3H01G397500, Horvu_MOREX_4H01G409400, Horvu_MOREX_4H01G430500, Horvu_MOREX_4H01G430600, Horvu_MOREX_6H01G301100, Horvu_MOREX_7H01G529700, Horvu_MOREX_7H01G713900, Horvu_MOREX_7H01G714200

MapMan bin: Polyamine metabolism
Identifier: 8
Child terms with annotated genes: Polyamine metabolism > putrescine biosynthesis (7); Polyamine metabolism > spermidine biosynthesis (6); Polyamine metabolism > cadaverine biosynthesis (1); Polyamine metabolism > polyamine conjugation (1); Polyamine metabolism > polyamine degradation (12)
